DTDP-L-rhamnose biosynthesis in Methylocella silvestris BL2

Class: Carbohydrate biosynthesis. Proteins placed by automatic annotation (unreviewed entries).

Member: dTDP-4-dehydrorhamnose 3,5-epimerase (EC 5.1.3.13). Genes: Msil_2710 (B8ERT4)
  dTDP-4-dehydro-6-deoxy-alpha-D-glucose = dTDP-4-dehydro-beta-L-rhamnose [RHEA:16969]
Member: dTDP-4-dehydrorhamnose reductase (EC 1.1.1.133). Genes: Msil_2712 (B8ERT6)
  dTDP-beta-L-rhamnose + NADP(+) = dTDP-4-dehydro-beta-L-rhamnose + NADPH + H(+) [RHEA:21796]
